# Vancomycin resistance - Streptococcus dysgalactiae subsp. equisimilis RE378
KEGG pathway sda01502
Organism: Streptococcus dysgalactiae subsp. equisimilis RE378 (Prokaryotes > Bacteria > Bacilli > Streptococcus)
Derived from the reference map by orthology, which does not show that the pathway is active here.
Class: Human Diseases > Drug resistance: antimicrobial

Genes
ddl (GGS_1334): D-alanylalanine synthetase [K01921; EC 6.3.2.4]
alr (GGS_1681): alanine racemase [K01775; EC 5.1.1.1]
murF (GGS_1333): putative D-Ala-D-Ala adding enzyme [K01929; EC 6.3.2.10]
mraY (GGS_1554): phospho-N-acetylmuramoyl-pentapeptide-transferase [K01000; EC 2.7.8.13]
murG (GGS_1376): UDP-N-acetylglucosamine-N-acetylmuramyl-(pentapeptide) pyrophosphoryl-undecaprenolN-acetylglucosamine transferase [K02563; EC 2.4.1.227]
GGS_1649: putative N-acetyl-muramidase [K07260; EC 3.4.17.14]
